MapMan bin: Cytoskeleton organisation > microtubular network > microtubule Tubulin heterodimer formation > Augmin gamma-Tubulin Ring Complex recruiting complex > component AUG6
Species: Digitaria exilis
Database: MapMan bin assignment (PLAZA 5.0)
Identifier: 20.1.2.2.6
Parent bin: Cytoskeleton organisation > microtubular network > microtubule Tubulin heterodimer formation > Augmin gamma-Tubulin Ring Complex recruiting complex

Genes assigned to this bin (5):
- Dexi1A01G0013310
- Dexi7A01G0002020
- Dexi7A01G0002030
- Dexi1A01G0013330
- Dexi1A01G0013300
